Organism: Brevibacterium rongguiense. Proteins placed by automatic annotation (unreviewed entries).

Sub-pathway: chorismate from D-erythrose 4-phosphate and phosphoenolpyruvate
Step 1 of 7: 3-deoxy-7-phosphoheptulonate synthase (EC 2.5.1.54). Genes: GSY69_10435 (A0A6N9H8I9)
  D-erythrose 4-phosphate + phosphoenolpyruvate + H2O = 7-phospho-2-dehydro-3-deoxy-D-arabino-heptonate + phosphate [RHEA:14717]
Step 2 of 7: 3-dehydroquinate synthase (EC 4.2.3.4). Genes: aroB (GSY69_08800, A0A6N9H7X4)
  7-phospho-2-dehydro-3-deoxy-D-arabino-heptonate = 3-dehydroquinate + phosphate [RHEA:21968]
Step 3 of 7: 3-dehydroquinate dehydratase (EC 4.2.1.10). Genes: aroD (GSY69_09845, A0A6N9H874)
  3-dehydroquinate = 3-dehydroshikimate + H2O [RHEA:21096]
Step 5 of 7: shikimate kinase (EC 2.7.1.71). Genes: aroK (GSY69_08795, A0A6N9H7K7)
  shikimate + ATP = 3-phosphoshikimate + ADP + H(+) [RHEA:13121]
Step 6 of 7: 3-phosphoshikimate 1-carboxyvinyltransferase (EC 2.5.1.19). Genes: aroA (GSY69_05455, A0A6N9H657)
  3-phosphoshikimate + phosphoenolpyruvate = 5-O-(1-carboxyvinyl)-3-phosphoshikimate + phosphate [RHEA:21256]
Step 7 of 7: chorismate synthase (EC 4.2.3.5). Genes: aroC (GSY69_08790, A0A6N9H7I3)
  5-O-(1-carboxyvinyl)-3-phosphoshikimate = chorismate + phosphate [RHEA:21020]

Pathway: chorismate biosynthesis (metabolic intermediate biosynthesis) in Brevibacterium rongguiense.
